Glycine biosynthesis in Corallococcus aberystwythensis

Class: Amino-acid biosynthesis. Proteins placed by automatic annotation (unreviewed entries).

Sub-pathway: glycine from L-serine
Step 1 of 1: glycine hydroxymethyltransferase (EC 2.1.2.1). Genes: glyA (D7W81_15615, A0A3A8QHE9)
  (6R)-5,10-methylene-5,6,7,8-tetrahydrofolate + glycine + H2O = (6S)-5,6,7,8-tetrahydrofolate + L-serine [RHEA:15481]
